Organism: Cardamine hirsuta
Source: MapMan bin assignment (PLAZA 5.0)

Genes assigned to this bin (1):
- CARHR011060

MapMan bin: Protein biosynthesis > translation initiation > Pre-Initiation Complex (PIC) module > eIF3 mRNA-to-PIC binding complex > component eIF3h
Identifier: 17.4.1.3.8
Parent bin: Protein biosynthesis > translation initiation > Pre-Initiation Complex (PIC) module > eIF3 mRNA-to-PIC binding complex
